# Pag.A09G000605.1.v3.1
Organism: Populus alba x Populus glandulosa

Ligands in cell-cell communication lists:
Pag.A05G002402.1.v3.1: listed by PlantPhoneDB; from orthologs
Pag.A05G002402.2.v3.1: listed by PlantPhoneDB; from orthologs
Pag.A05G002636.1.v3.1: listed by PlantPhoneDB; from orthologs
Pag.A05G002636.2.v3.1: listed by PlantPhoneDB; from orthologs
Pag.A08G001129.2.v3.1: listed by PlantPhoneDB; from orthologs
Pag.A08G001129.3.v3.1: listed by PlantPhoneDB; from orthologs
Pag.A10G001593.7.v3.1: listed by PlantPhoneDB; from orthologs
Pag.B04G000811.1.v3.1: listed by PlantPhoneDB; from orthologs
Pag.B05G002383.1.v3.1: listed by PlantPhoneDB; from orthologs
Pag.B05G002383.2.v3.1: listed by PlantPhoneDB; from orthologs
Pag.B08G001074.4.v3.1: listed by PlantPhoneDB; from orthologs
Pag.B10G001354.1.v3.1: listed by PlantPhoneDB; from orthologs
Pag.B14G001416.1.v3.1: listed by PlantPhoneDB; from orthologs